Phospholipid biosynthesis in Pimelobacter simplex VKM Ac-2033D

Genome GCF_000785495.1 (Actinomycetota); 5 of 8 orthologous groups present.

- PlsC, 1-acyl-sn-glycerol-3-phosphate acyltransferase (COG0204; EC 2.3.1.51): KR76_RS00340 (WP_038675812.1, 222 aa), KR76_RS03605 (WP_038676692.1, 392 aa), KR76_RS10025 (WP_038678008.1, 260 aa), KR76_RS11125 (WP_038678290.1, 239 aa), KR76_RS12660 (WP_038678724.1, 238 aa), KR76_RS18430 (WP_235318961.1, 243 aa), KR76_RS24965 (WP_038682197.1, 215 aa), KR76_RS27625 (WP_038682965.1, 258 aa)
- CdsA, CDP-diglyceride synthetase (COG0575; EC 2.7.7.41): KR76_RS18145 (WP_038680238.1, 291 aa)
- Cls, Phosphatidylserine/phosphatidylglycerophosphate/cardiolipin synthase (COG1502; EC 2.7.8.8): KR76_RS01065 (WP_158510149.1, 388 aa), KR76_RS03525 (WP_075018708.1, 358 aa), KR76_RS05705 (WP_038677172.1, 462 aa), KR76_RS08705 (WP_038677786.1, 462 aa), KR76_RS09760 (WP_038677944.1, 490 aa), KR76_RS12160 (WP_235319259.1, 420 aa), KR76_RS17835 (WP_158510213.1, 427 aa), KR76_RS26160 (WP_235319076.1, 528 aa)
- PgsA, Phosphatidylglycerophosphate synthase (COG0558; EC 2.7.8.5): KR76_RS12820 (WP_052139288.1, 205 aa), KR76_RS14900 (WP_038679362.1, 220 aa), KR76_RS15605 (WP_038679559.1, 216 aa), KR76_RS17825 (WP_052138823.1, 215 aa)
- PgpB, Membrane-associated phospholipid phosphatase (COG0671; EC 3.1.3.27): KR76_RS05205 (WP_038677093.1, 199 aa), KR76_RS25875 (WP_038682457.1, 527 aa)
Not found in this genome: PlsB (COG2937), Psd (COG0688), PgpA (COG1267)
